Organism: Rhizobium terricola. Proteins placed by automatic annotation (unreviewed entries).

Member: lipid IVA 3-deoxy-D-manno-octulosonic acid transferase (EC 2.4.99.12). Genes: HHL25_10990 (A0A7Y0AWA1)
  lipid IVA (E. coli) + CMP-3-deoxy-beta-D-manno-octulosonate = alpha-Kdo-(2->6)-lipid IVA (E. coli) + CMP + H(+) [RHEA:28066]

Pathway: LPS core biosynthesis (bacterial outer membrane biogenesis) in Rhizobium terricola.
